Folate Metabolism in Bordetella pertussis Tohama I
Subsystem of EMBL GEMs Bordetella pertussis Tohama I, a genome-scale metabolic model of Bordetella pertussis Tohama I. It holds 14 reactions and 14 genes.
The model file names no subsystems; reactions are grouped by the subsystem or pathway that their identifiers have in BiGG, VMH, KEGG or MetaCyc, so a group may be only a fragment of its pathway.

- Glycolaldehyde + H2O + NAD+ → Glycolate + 2 H+ + NADH in the cytosol. Glycolaldehyde dehydrogenase (EC 1.2.1.21), encoded by NP_879322.1.
- ATP + 2 Amino 4 hydroxy 6 hydroxymethyl 7 8 dihydropteridine → AMP + H+ + 2 Amino 4 hydroxy 6 hydroxymethyl 7 8 dihydropteridine diphosphate in the cytosol. 2-amino-4-hydroxy-6-hydroxymethyldihydropteridine diphosphokinase, encoded by NP_879123.1.
- 4-Aminobenzoate + 2 Amino 4 hydroxy 6 hydroxymethyl 7 8 dihydropteridine diphosphate → Dihydropteroate + Diphosphate in the cytosol. Dihydropteroate synthase (EC 2.5.1.15), encoded by NP_879860.1.
- 7,8-Dihydrofolate + NADP+ ⇌ NADPH + Folate in the cytosol. Dihydrofolate reductase, encoded by NP_881720.1.
- NADPH + Folate → 7,8-Dihydrofolate + NADP+ in the cytosol. Folate reductase (EC 1.5.1.3), encoded by NP_881720.1.
- 5-Formyltetrahydrofolate + H+ → H2O + 5,10-Methenyltetrahydrofolate in the cytosol. Aminomethyltransferase (EC 2.1.2.10), encoded by NP_881632.1.
- H2O + 5,10-Methenyltetrahydrofolate ⇌ 10-Formyltetrahydrofolate + H+ in the cytosol. Methenyltetrahydrofolate cyclohydrolase (EC 3.5.4.9), encoded by NP_879784.1.
- 10-Formyltetrahydrofolate + H2O → Formate + H+ + 5,6,7,8-Tetrahydrofolate in the cytosol. Formyltetrahydrofolate deformylase (EC 3.5.1.10), encoded by NP_881802.1.
- Glycine + NAD+ + 5,6,7,8-Tetrahydrofolate → CO2 + 5,10-Methylenetetrahydrofolate + NADH + Ammonium in the cytosol. Glycine Cleavage System (EC 2.1.2.10), encoded by NP_879084.1 and NP_879085.1 and NP_879086.1 and NP_879905.1.
- 5,10-Methylenetetrahydrofolate + NADP+ ⇌ 5,10-Methenyltetrahydrofolate + NADPH in the cytosol. Methylenetetrahydrofolate dehydrogenase (NADP) (EC 1.5.1.5), encoded by NP_879784.1.
- H2O + 5,10-Methenyltetrahydrofolate → 5-Formyltetrahydrofolate + H+ in the cytosol. Tetrahydrofolate aminomethyltransferase (EC 2.1.2.10), encoded by NP_881531.1.
- 5-Formyltetrahydrofolate + L-Glutamate + H+ → 5,6,7,8-Tetrahydrofolate + N-Formyl-L-glutamate in the cytosol. 5-Formyltetrahydrofolate (EC 2.1.2.5), no gene assigned.
- 5,10-Methylenetetrahydrofolate + NAD+ → 5,10-Methenyltetrahydrofolate + NADH in the cytosol. Methylenetetrahydrofolate dehydrogenase  NAD (EC 1.5.1.15), encoded by NP_880754.1.
- 2 H+ + 5,10-Methylenetetrahydrofolate + NADPH → 5-Methyltetrahydrofolate + NADP+ in the cytosol. 5 10 methylenetetrahydrofolatereductase  NADPH (EC 1.5.1.20), encoded by NP_881637.1.

Genes: NP_881720.1, NP_879860.1, NP_881632.1, NP_881802.1, NP_879322.1, NP_879084.1, NP_879085.1, NP_879086.1, NP_879905.1, NP_879123.1, NP_879784.1, NP_880754.1, NP_881637.1, NP_881531.1